Organism: Medicago truncatula
Source: MapMan bin assignment (PLAZA 5.0)

Genes assigned to this bin (1):
- Medtr8g028145

MapMan bin: Amino acid metabolism > biosynthesis > aspartate family > aspartate-derived amino acids > lysine > hydroxy-tetrahydrodihydrodipicolinate reductase
Identifier: 4.1.2.2.3.2
Parent bin: Amino acid metabolism > biosynthesis > aspartate family > aspartate-derived amino acids > lysine
